N-glycan degradation in Peltaster fructicola

Class: Glycan metabolism. Proteins placed by automatic annotation (unreviewed entries).

Other members. Genes: AMS68_003460 (A0A6H0XT96)
